Organism: Oryza sativa Kitaake
Source: MapMan bin assignment (PLAZA 5.0)

Genes assigned to this bin (1):
- OsKitaake03g063800

MapMan bin: External stimuli response > pathogen > defense mechanisms > systemic acquired resistance (SAR) > pipecolic acid metabolism > pipecolate N-hydroxylase (FMO1)
Identifier: 26.9.3.1.5.3
Parent bin: External stimuli response > pathogen > defense mechanisms > systemic acquired resistance (SAR) > pipecolic acid metabolism
